Clusters of the STRING functional association network
Organism: Planococcus rifietoensis

Mostly uncharacterized, incl. UmuC domain, and DNA alkylation repair enzyme: ALS74137.1 (Semialdehyde dehydrogenase); ALS74138.1 (Hypothetical protein); ALS74139.1 (Hypothetical protein); ALS74140.1 (DNA alkylation repair protein); rnz (Ribonuclease Z); dinB (DNA polymerase IV); ALS75094.1 (3-phosphoglycerate kinase); ALS75658.1 (Hypothetical protein); ALS75659.1 (Swarming motility protein SwrC); ALS75661.1 (Hypothetical protein); ALS75662.1 (Hypothetical protein); ALS75967.2 (Hypothetical protein); ALS75968.1 (Metalloprotease); ALS77078.1 (Conjugal transfer protein TraB); ALS77101.1 (Hypothetical protein); ALS76207.1 (Hypothetical protein); ALS76563.1 (Hypothetical protein)
Mixed, incl. MFS_1 like family, and Protein export membrane protein: ALS75094.1 (3-phosphoglycerate kinase); ALS75658.1 (Hypothetical protein); ALS75659.1 (Swarming motility protein SwrC); ALS75661.1 (Hypothetical protein); ALS75662.1 (Hypothetical protein); ALS76207.1 (Hypothetical protein)
Mixed, incl. UmuC domain, and 3-tRNA processing endoribonuclease activity: ALS74137.1 (Semialdehyde dehydrogenase); ALS74138.1 (Hypothetical protein); ALS74139.1 (Hypothetical protein); rnz (Ribonuclease Z); dinB (DNA polymerase IV)
Mixed, incl. methylated-DNA-[protein]-cysteine S-methyltransferase activity, and Ubiquinone: ALS75008.1 (Cysteine methyltransferase); ALS75009.1 (DNA-3-methyladenine glycosylase); ALS77009.1 (Adenosine deaminase); ALS75291.1 (Cysteine methyltransferase); ALS76321.1 (Ubiquinone biosynthesis methyltransferase UbiE); ALS76322.1 (Cell division protein)
Mostly uncharacterized, incl. MarR family, and Phenol-containing compound catabolic process: ALS76590.1 (Phosphinothricin acetyltransferase); ALS76591.1 (MarR family transcriptional regulator); ALS76592.1 (Hypothetical protein); ALS76593.1 (Hypothetical protein); ALS76594.1 (Hypothetical protein); ALS76595.1 (Hypothetical protein); ALS76596.1 (Diadenosine tetraphosphate hydrolase); ALS76597.1 (2-pyrone-4,6-dicarboxylate hydrolase); ALS76598.1 (MerR family transcriptional regulator); ALS76599.1 (o-succinylbenzoate--CoA ligase); ALS76600.1 (isovaleryl-CoA dehydrogenase); ALS76601.1 (Hypothetical protein)
Mixed, incl. Phenol-containing compound catabolic process, and HIT-like superfamily: ALS76594.1 (Hypothetical protein); ALS76595.1 (Hypothetical protein); ALS76596.1 (Diadenosine tetraphosphate hydrolase); ALS76597.1 (2-pyrone-4,6-dicarboxylate hydrolase); ALS76598.1 (MerR family transcriptional regulator); ALS76599.1 (o-succinylbenzoate--CoA ligase); ALS76600.1 (isovaleryl-CoA dehydrogenase)
Mixed, incl. Response to amino acid, and Calcineurin-like phosphoesterase domain, lpxH-type: ALS74070.1 (Transcriptional regulator); ALS75908.1 (Hypothetical protein); ALS75909.1 (Hypothetical protein); ALS75910.1 (Hypothetical protein); ALS75912.1 (Hypothetical protein); ALS75913.1 (Metallophosphoesterase); ALS75914.1 (Hypothetical protein); ALS75915.1 (Hypothetical protein); ALS75916.1 (Hypothetical protein); ALS75917.1 (Hypothetical protein); ALS75918.1 (AsnC family transcriptional regulator); ALS76506.1 (Hypothetical protein); ALS76507.1 (Transcriptional regulator)
Mixed, incl. Calcineurin-like phosphoesterase domain, lpxH-type, and Protein of unknown function DUF4181: ALS75912.1 (Hypothetical protein); ALS75913.1 (Metallophosphoesterase); ALS75914.1 (Hypothetical protein); ALS75915.1 (Hypothetical protein); ALS75916.1 (Hypothetical protein); ALS75917.1 (Hypothetical protein)
DNA helicase DnaB, N-terminal/DNA primase DnaG, C-terminal, and DNA replication initiation: dnaG (DNA primase); AUC31_02920 (Hypothetical protein); dnaA (Chromosomal replication initiation protein DnaA); ALS75583.1 (Replicative DNA helicase); recG (ATP-dependent DNA helicase RecG)
Mixed, incl. Symporter activity, and Organic acid transmembrane transporter activity: ALS74494.1 (Transporter); ALS74495.1 (Sodium:proton antiporter); ALS74506.1 (Hypothetical protein); ALS74507.1 (Sodium:proton antiporter); ALS74914.1 (Transcriptional regulator); hutG (Formimidoylglutamase); ALS74916.1 (Sodium:glutamate symporter); ALS74921.1 (Carbon starvation protein CstA); ALS77008.1 (Sodium:dicarboxylate symporter); ALS75154.1 (Proline:sodium symporter PutP); ALS75235.1 (Hypothetical protein); ALS75243.1 (Alcohol dehydrogenase); ALS75244.1 (Arsenic-transporting ATPase); ALS75245.1 (Hypothetical protein); ALS75246.1 (Carbon starvation protein CstA); ALS77024.1 (Hypothetical protein); ALS75248.1 (Alcohol dehydrogenase); ALS75249.1 (acyl-CoA dehydrogenase); ALS75250.1 (Gluconate 5-dehydrogenase); ALS75251.1 (Pyridoxal-5'-phosphate-dependent protein subunit beta); ALS75252.1 (Hypothetical protein); ALS75253.1 (Glycine/betaine ABC transporter permease); ALS75338.1 (Branched-chain amino acid transporter II carrier protein); ALS75339.1 (Hypothetical protein); ALS75340.1 (Hypothetical protein); ALS75342.1 (ABC transporter permease); ALS75343.1 (ABC transporter ATP-binding protein); ALS77033.1 (TetR family transcriptional regulator); ALS75345.1 (Kinase inhibitor); ALS75346.1 (KipI antagonist); pxpA (Lactam utilization protein LamB); ALS75348.1 (Hypothetical protein); ALS75349.1 (Hypothetical protein); ALS75461.1 (Sodium:proton antiporter); ALS75712.1 (Transcriptional regulator); ALS75713.1 (CoA-transferase); ALS75716.1 (Hypothetical protein); ALS75717.1 (Sodium:pantothenate symporter); ALS75718.1 (MFS transporter); ALS75719.1 (Hypothetical protein); ALS75726.1 (Fumarylacetoacetate hydrolase); ALS76197.1 (Hypothetical protein); ALS76288.1 (Sodium:pantothenate symporter); panF (Sodium/pantothenate symporter); ALS77109.1 (Hypothetical protein); ALS76290.1 (Amino acid degradation protein); ALS76291.1 (Amidohydrolase); ALS76292.1 (Sodium:alanine symporter); ALS76441.1 (IclR family transcriptional regulator); ALS76547.1 (Hypothetical protein); ALS76642.1 (Branched-chain amino acid transporter); ALS76644.1 (Hypothetical protein)
Mixed, incl. Symporter activity, and Cell death: ALS74494.1 (Transporter); ALS74495.1 (Sodium:proton antiporter); ALS74506.1 (Hypothetical protein); ALS74507.1 (Sodium:proton antiporter); ALS74914.1 (Transcriptional regulator); hutG (Formimidoylglutamase); ALS74916.1 (Sodium:glutamate symporter); ALS74921.1 (Carbon starvation protein CstA); ALS77008.1 (Sodium:dicarboxylate symporter); ALS75154.1 (Proline:sodium symporter PutP); ALS75235.1 (Hypothetical protein); ALS75338.1 (Branched-chain amino acid transporter II carrier protein); ALS75339.1 (Hypothetical protein); ALS75340.1 (Hypothetical protein); ALS75461.1 (Sodium:proton antiporter); ALS75726.1 (Fumarylacetoacetate hydrolase); ALS76197.1 (Hypothetical protein); ALS76288.1 (Sodium:pantothenate symporter); panF (Sodium/pantothenate symporter); ALS77109.1 (Hypothetical protein); ALS76290.1 (Amino acid degradation protein); ALS76291.1 (Amidohydrolase); ALS76292.1 (Sodium:alanine symporter); ALS76547.1 (Hypothetical protein); ALS76642.1 (Branched-chain amino acid transporter); ALS76644.1 (Hypothetical protein)
Mixed, incl. Symporter activity, and Nucleoside recognition: ALS74494.1 (Transporter); ALS74495.1 (Sodium:proton antiporter); ALS74506.1 (Hypothetical protein); ALS74507.1 (Sodium:proton antiporter); ALS74914.1 (Transcriptional regulator); hutG (Formimidoylglutamase); ALS74916.1 (Sodium:glutamate symporter); ALS74921.1 (Carbon starvation protein CstA); ALS77008.1 (Sodium:dicarboxylate symporter); ALS75154.1 (Proline:sodium symporter PutP); ALS75461.1 (Sodium:proton antiporter); ALS76197.1 (Hypothetical protein); ALS76288.1 (Sodium:pantothenate symporter); panF (Sodium/pantothenate symporter); ALS77109.1 (Hypothetical protein); ALS76290.1 (Amino acid degradation protein); ALS76291.1 (Amidohydrolase); ALS76292.1 (Sodium:alanine symporter); ALS76547.1 (Hypothetical protein)
Mixed, incl. Symport, and Sodium:dicarboxylate symporter: ALS74494.1 (Transporter); ALS74495.1 (Sodium:proton antiporter); ALS74506.1 (Hypothetical protein); ALS74507.1 (Sodium:proton antiporter); ALS74914.1 (Transcriptional regulator); hutG (Formimidoylglutamase); ALS74916.1 (Sodium:glutamate symporter); ALS74921.1 (Carbon starvation protein CstA); ALS77008.1 (Sodium:dicarboxylate symporter); ALS75154.1 (Proline:sodium symporter PutP); ALS75461.1 (Sodium:proton antiporter); ALS76197.1 (Hypothetical protein); ALS76547.1 (Hypothetical protein)
Symport, and Response to starvation: ALS74494.1 (Transporter); ALS74495.1 (Sodium:proton antiporter); ALS74921.1 (Carbon starvation protein CstA); ALS77008.1 (Sodium:dicarboxylate symporter); ALS75154.1 (Proline:sodium symporter PutP)
Mixed, incl. Nucleoside recognition, and Ureohydrolase: ALS74914.1 (Transcriptional regulator); hutG (Formimidoylglutamase); ALS74916.1 (Sodium:glutamate symporter); ALS75461.1 (Sodium:proton antiporter); ALS76197.1 (Hypothetical protein); ALS76547.1 (Hypothetical protein)
Mixed, incl. Sodium ion transmembrane transport, and Uncharacterised protein family RocB: ALS76288.1 (Sodium:pantothenate symporter); panF (Sodium/pantothenate symporter); ALS77109.1 (Hypothetical protein); ALS76290.1 (Amino acid degradation protein); ALS76291.1 (Amidohydrolase); ALS76292.1 (Sodium:alanine symporter)
Cell death, and Fumarylacetoacetase-like, C-terminal domain superfamily: ALS75235.1 (Hypothetical protein); ALS75338.1 (Branched-chain amino acid transporter II carrier protein); ALS75339.1 (Hypothetical protein); ALS75340.1 (Hypothetical protein); ALS75726.1 (Fumarylacetoacetate hydrolase)
Mostly uncharacterized, incl. Cyclophilin-like domain superfamily, and Alcohol dehydrogenase-like, C-terminal: ALS75243.1 (Alcohol dehydrogenase); ALS75244.1 (Arsenic-transporting ATPase); ALS75245.1 (Hypothetical protein); ALS75246.1 (Carbon starvation protein CstA); ALS77024.1 (Hypothetical protein); ALS75248.1 (Alcohol dehydrogenase); ALS75249.1 (acyl-CoA dehydrogenase); ALS75250.1 (Gluconate 5-dehydrogenase); ALS75251.1 (Pyridoxal-5'-phosphate-dependent protein subunit beta); ALS75252.1 (Hypothetical protein); ALS75253.1 (Glycine/betaine ABC transporter permease); ALS75342.1 (ABC transporter permease); ALS75343.1 (ABC transporter ATP-binding protein); ALS77033.1 (TetR family transcriptional regulator); ALS75345.1 (Kinase inhibitor); ALS75346.1 (KipI antagonist); pxpA (Lactam utilization protein LamB); ALS75348.1 (Hypothetical protein); ALS75349.1 (Hypothetical protein); ALS75712.1 (Transcriptional regulator); ALS75713.1 (CoA-transferase); ALS75716.1 (Hypothetical protein); ALS75717.1 (Sodium:pantothenate symporter); ALS75718.1 (MFS transporter); ALS75719.1 (Hypothetical protein); ALS76441.1 (IclR family transcriptional regulator)
Mixed, incl. Cyclophilin-like domain superfamily, and CoA-transferase family III: ALS75342.1 (ABC transporter permease); ALS75343.1 (ABC transporter ATP-binding protein); ALS77033.1 (TetR family transcriptional regulator); ALS75345.1 (Kinase inhibitor); ALS75346.1 (KipI antagonist); pxpA (Lactam utilization protein LamB); ALS75348.1 (Hypothetical protein); ALS75349.1 (Hypothetical protein); ALS75712.1 (Transcriptional regulator); ALS75713.1 (CoA-transferase); ALS75716.1 (Hypothetical protein); ALS75717.1 (Sodium:pantothenate symporter); ALS75718.1 (MFS transporter); ALS75719.1 (Hypothetical protein); ALS76441.1 (IclR family transcriptional regulator)
Cyclophilin-like domain superfamily, and Hydrolase activity, acting on carbon-nitrogen (but not peptide) bonds, in cyclic amides: ALS75345.1 (Kinase inhibitor); ALS75346.1 (KipI antagonist); pxpA (Lactam utilization protein LamB); ALS75348.1 (Hypothetical protein); ALS75349.1 (Hypothetical protein)
Mixed, incl. CoA-transferase family III, and Flavin reductase like domain: ALS75713.1 (CoA-transferase); ALS75716.1 (Hypothetical protein); ALS75717.1 (Sodium:pantothenate symporter); ALS75718.1 (MFS transporter); ALS75719.1 (Hypothetical protein)
Ribonuclease H domain, and DNA topoisomerase, type IA: topA (DNA topoisomerase I); rnhA (An endonuclease that specifically degrades the RNA strand of RNA-DNA h); ALS74744.1 (Hypothetical protein); ALS74960.1 (Hypothetical protein); ALS75578.1 (Single-stranded DNA-binding protein); topB (DNA topoisomerase III)
Mixed, incl. Alcohol dehydrogenase-like, C-terminal, and Response to starvation: ALS75243.1 (Alcohol dehydrogenase); ALS75244.1 (Arsenic-transporting ATPase); ALS75245.1 (Hypothetical protein); ALS75246.1 (Carbon starvation protein CstA); ALS77024.1 (Hypothetical protein); ALS75248.1 (Alcohol dehydrogenase); ALS75249.1 (acyl-CoA dehydrogenase); ALS75250.1 (Gluconate 5-dehydrogenase)
Mixed, incl. Two-component system, and Pyridine-containing compound metabolic process: ALS73839.1 (L-asparaginase); ALS74077.1 (Hypothetical protein); ALS76963.1 (AbrB family transcriptional regulator); ALS74570.1 (ABC transporter); ALS74831.1 (Alcohol dehydrogenase); ALS74832.1 (Aldehyde dehydrogenase); ALS74833.1 (Hypothetical protein); ALS74834.1 (Transcriptional regulator); nadA (Quinolinate synthetase); ALS74836.1 (Nicotinate-nucleotide pyrophosphorylase); ALS74837.1 (L-aspartate oxidase); ALS74839.1 (GntR family transcriptional regulator); ALS76995.1 (ABC transporter); ALS74840.1 (Hypothetical protein); ALS74841.1 (Histidine kinase); ALS74842.1 (Hypothetical protein); ALS74843.1 (Citrate transporter); ALS74870.1 (Aspartate dehydrogenase); ALS75598.1 (Histidine kinase); ALS75599.1 (Response regulator in two-component regulatory system with DcuS); ALS75600.1 (Citrate:sodium symporter); ALS77057.1 (TetR family transcriptional regulator); ALS75710.1 (Choline transporter); ALS75711.1 (Peptidase S15); ALS75817.1 (Aspartate racemase); ALS75835.1 (3-methylitaconate isomerase); ALS75836.1 (LysR family transcriptional regulator); ALS75837.1 (Damage-inducible protein CinA); ALS75874.1 (Hypothetical protein); ALS75875.1 (C4-dicarboxylate ABC transporter permease); ALS75876.1 (Hypothetical protein); ALS75877.1 (S-adenosylmethionine--2-demethylmenaquinone methyltransferase); ALS75878.1 (Transcriptional regulator); ALS75879.1 (DNA-binding protein); ALS75880.1 (Hypothetical protein); ALS75945.1 (Nucleosidase); ALS76037.1 (ATPase); ALS76038.1 (Transcriptional regulator); ALS76039.1 (Hypothetical protein); ALS76040.1 (Tricarboxylic transport TctC); ALS76041.1 (Hypothetical protein); AUC31_12915 (Sodium:sulfate symporter); ALS76443.1 (Hypothetical protein); ALS76444.1 (ABC transporter substrate-binding protein); ALS76445.1 (Hypothetical protein); ALS76446.1 (C4-dicarboxylate ABC transporter permease); ALS76447.1 (D-galactonate dehydratase); ALS76450.1 (HAD family hydrolase); ALS76451.1 (HAD family hydrolase); ALS76452.1 (Hypothetical protein)
Mixed, incl. Two-component system, and NAD biosynthetic process: ALS73839.1 (L-asparaginase); ALS74077.1 (Hypothetical protein); ALS76963.1 (AbrB family transcriptional regulator); ALS74570.1 (ABC transporter); ALS74831.1 (Alcohol dehydrogenase); ALS74832.1 (Aldehyde dehydrogenase); ALS74833.1 (Hypothetical protein); ALS74834.1 (Transcriptional regulator); nadA (Quinolinate synthetase); ALS74836.1 (Nicotinate-nucleotide pyrophosphorylase); ALS74837.1 (L-aspartate oxidase); ALS74839.1 (GntR family transcriptional regulator); ALS76995.1 (ABC transporter); ALS74840.1 (Hypothetical protein); ALS74841.1 (Histidine kinase); ALS74842.1 (Hypothetical protein); ALS74843.1 (Citrate transporter); ALS74870.1 (Aspartate dehydrogenase); ALS75598.1 (Histidine kinase); ALS75599.1 (Response regulator in two-component regulatory system with DcuS); ALS75600.1 (Citrate:sodium symporter); ALS75817.1 (Aspartate racemase); ALS75945.1 (Nucleosidase); ALS76037.1 (ATPase); ALS76038.1 (Transcriptional regulator); ALS76039.1 (Hypothetical protein); ALS76040.1 (Tricarboxylic transport TctC); ALS76041.1 (Hypothetical protein); AUC31_12915 (Sodium:sulfate symporter); ALS76443.1 (Hypothetical protein); ALS76444.1 (ABC transporter substrate-binding protein); ALS76445.1 (Hypothetical protein); ALS76446.1 (C4-dicarboxylate ABC transporter permease); ALS76447.1 (D-galactonate dehydratase); ALS76450.1 (HAD family hydrolase); ALS76451.1 (HAD family hydrolase); ALS76452.1 (Hypothetical protein)
Mixed, incl. Single cache domain 3, and Signal transduction response regulator, citrate/malate metabolism: ALS74077.1 (Hypothetical protein); ALS76963.1 (AbrB family transcriptional regulator); ALS74570.1 (ABC transporter); ALS74841.1 (Histidine kinase); ALS74842.1 (Hypothetical protein); ALS75598.1 (Histidine kinase); ALS75599.1 (Response regulator in two-component regulatory system with DcuS); ALS75600.1 (Citrate:sodium symporter); ALS75945.1 (Nucleosidase); ALS76037.1 (ATPase); ALS76038.1 (Transcriptional regulator); ALS76039.1 (Hypothetical protein); ALS76040.1 (Tricarboxylic transport TctC); ALS76041.1 (Hypothetical protein); AUC31_12915 (Sodium:sulfate symporter); ALS76443.1 (Hypothetical protein); ALS76444.1 (ABC transporter substrate-binding protein); ALS76445.1 (Hypothetical protein); ALS76446.1 (C4-dicarboxylate ABC transporter permease); ALS76447.1 (D-galactonate dehydratase); ALS76450.1 (HAD family hydrolase); ALS76451.1 (HAD family hydrolase); ALS76452.1 (Hypothetical protein)
Mixed, incl. Single cache domain 3, and Signal transduction response regulator, citrate/malate metabolism: ALS74077.1 (Hypothetical protein); ALS76963.1 (AbrB family transcriptional regulator); ALS74841.1 (Histidine kinase); ALS74842.1 (Hypothetical protein); ALS75598.1 (Histidine kinase); ALS75599.1 (Response regulator in two-component regulatory system with DcuS); ALS75600.1 (Citrate:sodium symporter); ALS76037.1 (ATPase); ALS76038.1 (Transcriptional regulator); ALS76040.1 (Tricarboxylic transport TctC); ALS76041.1 (Hypothetical protein); AUC31_12915 (Sodium:sulfate symporter); ALS76443.1 (Hypothetical protein); ALS76444.1 (ABC transporter substrate-binding protein); ALS76445.1 (Hypothetical protein); ALS76446.1 (C4-dicarboxylate ABC transporter permease); ALS76447.1 (D-galactonate dehydratase)
Bordetella uptake gene, and Protein of unknown function DUF1468: ALS76040.1 (Tricarboxylic transport TctC); ALS76041.1 (Hypothetical protein); AUC31_12915 (Sodium:sulfate symporter); ALS76444.1 (ABC transporter substrate-binding protein); ALS76445.1 (Hypothetical protein); ALS76446.1 (C4-dicarboxylate ABC transporter permease)
Transcriptional regulator, and Single cache domain 3: ALS74077.1 (Hypothetical protein); ALS74841.1 (Histidine kinase); ALS74842.1 (Hypothetical protein); ALS75598.1 (Histidine kinase); ALS75599.1 (Response regulator in two-component regulatory system with DcuS); ALS75600.1 (Citrate:sodium symporter)
Phosphoglycolate phosphatase-like, domain 2, and YCII-related: ALS74570.1 (ABC transporter); ALS75945.1 (Nucleosidase); ALS76450.1 (HAD family hydrolase); ALS76451.1 (HAD family hydrolase); ALS76452.1 (Hypothetical protein)
Mixed, incl. NAD biosynthetic process, and Asp/Glu racemase: ALS73839.1 (L-asparaginase); ALS74831.1 (Alcohol dehydrogenase); ALS74832.1 (Aldehyde dehydrogenase); ALS74833.1 (Hypothetical protein); ALS74834.1 (Transcriptional regulator); nadA (Quinolinate synthetase); ALS74836.1 (Nicotinate-nucleotide pyrophosphorylase); ALS74837.1 (L-aspartate oxidase); ALS74839.1 (GntR family transcriptional regulator); ALS76995.1 (ABC transporter); ALS74840.1 (Hypothetical protein); ALS74843.1 (Citrate transporter); ALS74870.1 (Aspartate dehydrogenase); ALS75817.1 (Aspartate racemase)
NAD biosynthetic process, and Asp/Glu racemase: ALS73839.1 (L-asparaginase); nadA (Quinolinate synthetase); ALS74836.1 (Nicotinate-nucleotide pyrophosphorylase); ALS74837.1 (L-aspartate oxidase); ALS74870.1 (Aspartate dehydrogenase); ALS75817.1 (Aspartate racemase)
Mixed, incl. Citrate transport, and Alkaloid metabolic process: ALS75835.1 (3-methylitaconate isomerase); ALS75836.1 (LysR family transcriptional regulator); ALS75837.1 (Damage-inducible protein CinA); ALS75874.1 (Hypothetical protein); ALS75875.1 (C4-dicarboxylate ABC transporter permease); ALS75876.1 (Hypothetical protein); ALS75877.1 (S-adenosylmethionine--2-demethylmenaquinone methyltransferase); ALS75878.1 (Transcriptional regulator); ALS75879.1 (DNA-binding protein); ALS75880.1 (Hypothetical protein)
Mixed, incl. Oxaloacetate decarboxylase activity, and TRAP transporter large membrane protein DctM: ALS75874.1 (Hypothetical protein); ALS75875.1 (C4-dicarboxylate ABC transporter permease); ALS75876.1 (Hypothetical protein); ALS75877.1 (S-adenosylmethionine--2-demethylmenaquinone methyltransferase); ALS75878.1 (Transcriptional regulator)
Mixed, incl. LysR, substrate-binding, and DNA binding HTH domain, AraC-type: ALS74004.1 (Hypothetical protein); ALS74041.1 (Cupin); ALS74042.1 (DNA mismatch repair protein MutT); ALS74043.1 (Glutathione transferase); ALS74044.1 (Hypothetical protein); ALS74045.1 (Hypothetical protein); ALS74046.2 (Hypothetical protein); ALS74048.1 (Gluconokinase); ALS74049.1 (Gluconate transporter); ALS74050.1 (6-phosphogluconate dehydrogenase); ALS74051.1 (RpiR family transcriptional regulator); ALS76948.1 (AraC family transcriptional regulator); ALS74135.1 (Hypothetical protein); ALS74469.1 (RNA-binding protein S1); ALS74470.1 (Hypothetical protein); ALS74471.1 (Transporter); ALS74472.1 (XRE family transcriptional regulator); ALS74739.1 (Citrate transporter); ALS74740.1 (LysR family transcriptional regulator); ALS74825.1 (LysR family transcriptional regulator); ALS76999.1 (Transcriptional regulator); ALS75097.1 (AraC family transcriptional regulator); ALS75278.1 (Hypothetical protein); ALS75672.1 (Cupin); ALS75721.1 (Hypothetical protein); ALS77061.1 (Hypothetical protein); ALS75763.1 (Acetyltransferase); ALS75764.1 (Oxidoreductase); ALS75765.1 (LysR family transcriptional regulator); ALS75799.1 (AraC family transcriptional regulator); ALS76482.1 (Gluconate permease); ALS76484.1 (Hydroxyacid dehydrogenase); garR (2-hydroxy-3-oxopropionate reductase); ALS76486.1 (GntR family transcriptional regulator)
Mixed, incl. LysR, substrate-binding, and DNA binding HTH domain, AraC-type: ALS74004.1 (Hypothetical protein); ALS76948.1 (AraC family transcriptional regulator); ALS74135.1 (Hypothetical protein); ALS74469.1 (RNA-binding protein S1); ALS74470.1 (Hypothetical protein); ALS74471.1 (Transporter); ALS74472.1 (XRE family transcriptional regulator); ALS74739.1 (Citrate transporter); ALS74740.1 (LysR family transcriptional regulator); ALS74825.1 (LysR family transcriptional regulator); ALS76999.1 (Transcriptional regulator); ALS75097.1 (AraC family transcriptional regulator); ALS75672.1 (Cupin); ALS75721.1 (Hypothetical protein); ALS77061.1 (Hypothetical protein); ALS75763.1 (Acetyltransferase); ALS75764.1 (Oxidoreductase); ALS75765.1 (LysR family transcriptional regulator); ALS75799.1 (AraC family transcriptional regulator); ALS76482.1 (Gluconate permease); ALS76484.1 (Hydroxyacid dehydrogenase); garR (2-hydroxy-3-oxopropionate reductase); ALS76486.1 (GntR family transcriptional regulator)
Mixed, incl. DNA binding HTH domain, AraC-type, and LysR, substrate-binding: ALS74004.1 (Hypothetical protein); ALS76948.1 (AraC family transcriptional regulator); ALS74135.1 (Hypothetical protein); ALS74739.1 (Citrate transporter); ALS74740.1 (LysR family transcriptional regulator); ALS74825.1 (LysR family transcriptional regulator); ALS76999.1 (Transcriptional regulator); ALS75097.1 (AraC family transcriptional regulator); ALS75672.1 (Cupin); ALS75721.1 (Hypothetical protein); ALS75799.1 (AraC family transcriptional regulator); ALS76482.1 (Gluconate permease); ALS76484.1 (Hydroxyacid dehydrogenase); garR (2-hydroxy-3-oxopropionate reductase); ALS76486.1 (GntR family transcriptional regulator)
Transcription regulator HTH, AraC- type, and LysR, substrate-binding: ALS74004.1 (Hypothetical protein); ALS76948.1 (AraC family transcriptional regulator); ALS74135.1 (Hypothetical protein); ALS74739.1 (Citrate transporter); ALS74740.1 (LysR family transcriptional regulator); ALS74825.1 (LysR family transcriptional regulator); ALS75097.1 (AraC family transcriptional regulator); ALS75672.1 (Cupin); ALS75721.1 (Hypothetical protein); ALS75799.1 (AraC family transcriptional regulator)
LysR, substrate-binding: ALS74135.1 (Hypothetical protein); ALS74739.1 (Citrate transporter); ALS74740.1 (LysR family transcriptional regulator); ALS74825.1 (LysR family transcriptional regulator); ALS75721.1 (Hypothetical protein)
